Formaldehyde degradation in Polaromonas vacuolata

Class: One-carbon metabolism. Proteins placed by automatic annotation (unreviewed entries).

Sub-pathway: formate from formaldehyde (glutathione route)
Step 1 of 3: S-(hydroxymethyl)glutathione synthase (EC 4.4.1.22). Genes: gfa (HC248_01255, A0A6H2H7X0)
  S-(hydroxymethyl)glutathione = glutathione + formaldehyde [RHEA:22488]
